Organism: Bordetella genomosp. 5. Proteins placed by automatic annotation (unreviewed entries).

Member: acyl phosphate:glycerol-3-phosphate acyltransferase (EC 2.3.1.275). Genes: plsY (CAL25_07535, A0A261TVW4)
  an acyl phosphate + sn-glycerol 3-phosphate = a 1-acyl-sn-glycero-3-phosphate + phosphate [RHEA:34075]
Member: phosphate acyltransferase (EC 2.3.1.274). Genes: plsX (CAL25_04720, A0A261TZ11)
  a fatty acyl-[ACP] + phosphate = an acyl phosphate + holo-[ACP] [RHEA:42292]

Pathway: phospholipid metabolism (lipid metabolism) in Bordetella genomosp. 5.
